Organism: Callithrix jacchus

Receptors in cell-cell communication lists:
CD48: listed by ConnectomeDB2025; inferred from the human pair; PMID 9841922

Ligand: CD244